Ribosome biogenesis in eukaryotes - Thiomicrospira sp. S5
KEGG pathway thio03008
Organism: Thiomicrospira sp. S5 (Prokaryotes > Bacteria > other Gammaproteobacteria > Thiomicrospira)
Projected from a reference pathway through KEGG orthologs, so not all of it need apply to this organism.
Class: Genetic Information Processing > Translation

Ribosomes are the cellular factories responsible for making proteins. In eukaryotes, ribosome biogenesis involves the production and correct assembly of four rRNAs and about 80 ribosomal proteins. It requires hundreds of factors not present in the mature particle. In the absence of these proteins, ribosome biogenesis is stalled and cell growth is terminated even under optimal growth conditions. The primary pre-rRNA transcript is assembled into the 90S pre-ribosome, which contains both 40S and 60S assembly factors. Within this complex, the pre-rRNA is cleaved. pre-60S ribosomes are subjected to several sequential processing steps in the nucleoplasm involving numerous assembly intermediates before it is exported to the cytoplasm and matured into the 60S ribosomal subunit. The pre-40S ribosome is matured to the small ribosomal subunit in the cytoplasm by cleavage.

Genes:
rnc (AYJ59_09665): ribonuclease III [K03685; EC 3.1.26.3]
AYJ59_09975: oligoribonuclease [K13288; EC 3.1.-.-]
